# Base excision repair - Thermomonas sp. HDW16
KEGG pathway theh03410
Organism: Thermomonas sp. HDW16 (Prokaryotes > Bacteria > other Gammaproteobacteria > Thermomonas)
The steps and any description are KEGG's general ones. This genome's genes are matched to them by orthology.
Class: Genetic Information Processing > Replication and repair

## Genes
* nth (G7079_06060): endonuclease III [K10773; EC 3.2.2.-, 4.2.99.18]
* ung (G7079_00570): uracil-DNA glycosylase [K03648; EC 3.2.2.27]
* mutY (G7079_04795): A/G-specific adenine glycosylase [K03575; EC 3.2.2.31]
* mutM (G7079_01600): bifunctional DNA-formamidopyrimidine glycosylase/DNA-(apurinic or apyrimidinic site) lyase [K10563; EC 3.2.2.23, 4.2.99.18]
* G7079_10355: DNA-3-methyladenine glycosylase 2 family protein [K01247; EC 3.2.2.21]
* G7079_02605: DNA-3-methyladenine glycosylase I [K01246; EC 3.2.2.20]
* xth (G7079_01720): exodeoxyribonuclease III [K01142; EC 3.1.11.2]
* xth (G7079_02155): exodeoxyribonuclease III [K01142; EC 3.1.11.2]
* polA (G7079_01805): DNA polymerase I [K02335; EC 2.7.7.7]
* recJ (G7079_07865): single-stranded-DNA-specific exonuclease RecJ [K07462; EC 3.1.-.-]
* ligA (G7079_08265): NAD-dependent DNA ligase LigA [K01972; EC 6.5.1.2]
